Organism: Brettanomyces bruxellensis. Proteins placed by automatic annotation (unreviewed entries).

Sub-pathway: myo-inositol from D-glucose 6-phosphate
Step 1 of 2: inositol-3-phosphate synthase (EC 5.5.1.4). Genes: INO1 (DEBR0S1_23354G, A0A7D9CVN0)
  D-glucose 6-phosphate = 1D-myo-inositol 3-phosphate [RHEA:10716]

Pathway: myo-inositol biosynthesis (polyol metabolism) in Brettanomyces bruxellensis.
